One subsystem of Gut microbiome atlas model msp_1242, a genome-scale metabolic model of Muribaculaceae bacterium sp3 (metagenomic species pangenome msp_1242): 6 reactions.
The model file names no subsystems; reactions are grouped by the subsystem or pathway that their identifiers have in BiGG, VMH, KEGG or MetaCyc, so a group may be only a fragment of its pathway.

- NAD + Formate => NADH + CO2 in the cytosol. Formate:NAD+ oxidoreductase (EC 1.2.1.2), no gene assigned.
- NAD + Glycine + Tetrahydrofolate <=> NADH + CO2 + NH3 + 5-10-Methylenetetrahydrofolate in the cytosol. glycine synthase (EC 2.1.2.10), no gene assigned.
- H2O + NAD + Glycolaldehyde => NADH + 2 H+ + Glycolate in the cytosol. glycolaldehyde:NAD+ oxidoreductase (EC 1.2.1.21), no gene assigned.
- O2 + Glycolate => H2O2 + Glyoxalate in the cytosol. (S)-2-Hydroxy-acid:oxygen 2-oxidoreductase (EC 1.1.3.15), no gene assigned.
- NADH + Glyoxalate + H+ => NAD + Glycolate in the cytosol. Glycolate:NAD+ oxidoreductase (EC 1.1.1.26, 1.1.1.29), no gene assigned.
- H2O + 2-Phosphoglycolate => Phosphate + H+ + Glycolate in the cytosol. 2-Phosphoglycolate phosphohydrolase (EC 3.1.3.18), no gene assigned.

Subsystem: Glyoxylate and dicarboxylate metabolism